Nucleotide Salvage Pathway in Tepidibacter formicigenes DSM 15518
Subsystem of EMBL GEMs Tepidibacter formicigenes DSM 15518, a genome-scale metabolic model of Tepidibacter formicigenes DSM 15518. It holds 82 reactions and 39 genes.
The model file names no subsystems; reactions are grouped by the subsystem or pathway that their identifiers have in BiGG, VMH, KEGG or MetaCyc, so a group may be only a fragment of its pathway.

- AMP + ATP <=> 2 ADP in the cytosol. Adenylate kinase (EC 2.7.4.3), encoded by WP_072889638.1.
- AMP + GTP <=> ADP + GDP in the cytosol. Adentylate kinase (GTP) (EC 2.7.4.4), encoded by WP_072889638.1.
- ATP => CAMP + Diphosphate in the cytosol. Adenylate cyclase (EC 4.6.1.1), no gene assigned.
- CAMP + H2O => AMP + H+ in the cytosol. 3',5'-cyclic-nucleotide phosphodiesterase (EC 3.1.4.53), encoded by WP_072887139.1.
- ATP + H+ + H2O => ITP + Ammonium in the cytosol. ATP amine hydrolysis (spontaneous) (EC 3.5.4.18), spontaneous (no gene).
- AMP + ITP <=> ADP + IDP in the cytosol. Adentylate kinase (ITP), encoded by WP_072889638.1.
- H2O + ITP => H+ + IDP + Phosphate in the cytosol. Nucleoside-triphosphatase (ITP) (EC 3.6.1.5), encoded by WP_072886739.1.
- H2O + ITP => H+ + IMP + Diphosphate in the cytosol. Nucleoside triphosphate pyrophosphorylase (itp) (EC 3.6.1.8), encoded by WP_072887699.1 or WP_072888488.1.
- H2O + IMP => Inosine + Phosphate in the cytosol. 5'-nucleotidase (IMP) (EC 3.1.3.5), encoded by WP_072886645.1 or WP_072887614.1.
- Inosine + Phosphate <=> Hypoxanthine + Alpha-D-Ribose 1-phosphate in the cytosol. Purine-nucleoside phosphorylase (Inosine) (EC 2.4.2.15), encoded by WP_072886999.1.
- Hypoxanthine + 5-Phospho-alpha-D-ribose 1-diphosphate => IMP + Diphosphate in the cytosol. Hypoxanthine phosphoribosyltransferase (Hypoxanthine) (EC 2.4.2.8), encoded by WP_072887850.1 or WP_072888644.1.
- Deoxyinosine + Phosphate <=> 2-Deoxy-D-ribose 1-phosphate + Hypoxanthine in the cytosol. Purine-nucleoside phosphorylase (Deoxyinosine) (EC 2.4.2.4), encoded by WP_072886999.1.
- Deoxyuridine + Phosphate <=> 2-Deoxy-D-ribose 1-phosphate + Uracil in the cytosol. Deoxyuridine phosphorylase (EC 2.4.2.4), encoded by WP_072886997.1 or WP_072886999.1 or WP_072887526.1.
- Deoxyadenosine + Phosphate <=> 2-Deoxy-D-ribose 1-phosphate + Adenine in the cytosol. Purine-nucleoside phosphorylase (Deoxyadenosine) (EC 2.4.2.1), encoded by WP_072886999.1 or WP_072887526.1.
- Deoxyguanosine + Phosphate <=> 2-Deoxy-D-ribose 1-phosphate + Guanine in the cytosol. Purine-nucleoside phosphorylase (Deoxyguanosine) (EC 2.4.2.4), encoded by WP_072886999.1.
- Phosphate + Thymidine <=> 2-Deoxy-D-ribose 1-phosphate + Thymine in the cytosol. Thymidine phosphorylase (EC 2.4.2.4), encoded by WP_072886997.1.
- Guanine + 5-Phospho-alpha-D-ribose 1-diphosphate => GMP + Diphosphate in the cytosol. Guanine phosphoribosyltransferase (EC 2.4.2.8), encoded by WP_072887850.1 or WP_072888007.1 or WP_072888644.1.
- ATP + GMP <=> ADP + GDP in the cytosol. Guanylate kinase (GMP:ATP) (EC 2.7.4.8), encoded by WP_072886716.1.
- GMP + H2O => Guanosine + Phosphate in the cytosol. 5'-nucleotidase (GMP) (EC 3.1.3.5), encoded by WP_072886645.1 or WP_072887614.1 or WP_084605538.1.
- Guanosine + Phosphate <=> Guanine + Alpha-D-Ribose 1-phosphate in the cytosol. Purine-nucleoside phosphorylase (Guanosine) (EC 2.4.2.15), encoded by WP_072886999.1.
- Adenosine + Phosphate <=> Adenine + Alpha-D-Ribose 1-phosphate in the cytosol. Purine-nucleoside phosphorylase (Adenosine) (EC 2.4.2.1), encoded by WP_072886999.1 or WP_072887526.1.
- Adenine + 5-Phospho-alpha-D-ribose 1-diphosphate => AMP + Diphosphate in the cytosol. Adenine phosphoribosyltransferase (EC 2.4.2.8), encoded by WP_072888007.1.
- Phosphate + Xanthosine <=> Alpha-D-Ribose 1-phosphate + Xanthine in the cytosol. Purine-nucleoside phosphorylase (Xanthosine) (EC 2.4.2.1), encoded by WP_072886999.1.
- Phosphate + Uridine <=> Alpha-D-Ribose 1-phosphate + Uracil in the cytosol. Pyrimidine-nucleoside phosphorylase (uracil) (EC 2.4.2.3), encoded by WP_072886997.1.
- 5-Phospho-alpha-D-ribose 1-diphosphate + Uracil => Diphosphate + UMP in the cytosol. Uracil phosphoribosyltransferase (EC 2.4.2.9), encoded by WP_072886703.1 or WP_072887906.1.
- H2O + UMP => Phosphate + Uridine in the cytosol. 5'-nucleotidase (UMP) (EC 3.1.3.5), encoded by WP_072886645.1 or WP_072887614.1 or WP_084605538.1.
- ATP + Uridine => ADP + H+ + UMP in the cytosol. Uridine kinase  ATPUridine (EC 2.7.1.48), encoded by WP_072886983.1 or WP_072888182.1.
- ATP + UMP <=> ADP + UDP in the cytosol. UMP kinase (EC 2.7.4.4), encoded by WP_072886417.1 or WP_072887628.1.
- GTP + Uridine => GDP + H+ + UMP in the cytosol. Uridine kinase (GTP:Uridine) (EC 2.7.1.48), encoded by WP_072886983.1 or WP_072888182.1.
- 5-Phospho-alpha-D-ribose 1-diphosphate + Xanthine => Diphosphate + Xanthosine 5'-phosphate in the cytosol. Xanthine phosphoribosyltransferase (EC 2.4.2.8), encoded by WP_072888459.1.
- H2O + Xanthosine 5'-phosphate => Phosphate + Xanthosine in the cytosol. 5'-nucleotidase (XMP) (EC 3.1.3.5), encoded by WP_072886645.1 or WP_072887614.1 or WP_084605538.1.
- Cytosine + H+ + H2O => Ammonium + Uracil in the cytosol. Cytosine deaminase (EC 3.5.4.1), encoded by WP_084605657.1.
- ATP + CMP <=> ADP + CDP in the cytosol. Cytidylate kinase (CMP) (EC 2.7.4.25), encoded by WP_072887628.1.
- CDP + Reduced thioredoxin => DCDP + H2O + Oxidized thioredoxin in the cytosol. Ribonucleoside-diphosphate reductase (CDP) (EC 1.17.4.1), encoded by WP_072886487.1.
- ATP + DCMP <=> ADP + DCDP in the cytosol. Cytidylate kinase (dCMP) (EC 2.7.4.25), encoded by WP_072887628.1.
- 2 GTP => 2 Diphosphate + Cyclic diguanosine monophosphate in the cytosol. Diguanylate cyclase, encoded by WP_072887838.1 or WP_072888163.1 or WP_072888387.1 or WP_072889180.1 or WP_072889558.1 or WP_072890121.1 or WP_084605787.1.
- GTP + H+ + H2O => Ammonium + XTP in the cytosol. GTP amine hydrolysis (spontaneous), spontaneous (no gene).
- H2O + XTP => H+ + Diphosphate + Xanthosine 5'-phosphate in the cytosol. Nucleoside triphosphate pyrophosphorylase (xtp) (EC 3.6.1.66), encoded by WP_072887699.1.
- H2O + 5-Phosphoguanylyl(3->5)guanosine => 2 GMP + H+ in the cytosol. Linear diguanylate phosphodiesterase, no gene assigned.
- ATP + H+ + Nicotinate D-ribonucleotide <=> Deamino-NAD+ + Diphosphate in the cytosol. Nicotinate-nucleotide adenylyltransferase (EC 2.7.7.18), encoded by WP_072886563.1.
- CMP + H2O => Cytidine + Phosphate in the cytosol. 5'-nucleotidase (CMP) (EC 3.1.3.91), encoded by WP_072886645.1 or WP_072887614.1 or WP_084605538.1.
- Cytidine + H+ + H2O => Ammonium + Uridine in the cytosol. Cytidine deaminase (EC 3.5.4.5), encoded by WP_072890608.1.
- ATP + Cytidine => ADP + CMP + H+ in the cytosol. ATP:cytidine 5'-phosphotransferase (EC 2.7.1.48), encoded by WP_072886983.1.
- Cytidine + GTP => CMP + GDP + H+ in the cytosol. Cytidine kinase (GTP) (EC 2.7.1.48), encoded by WP_072886983.1 or WP_072888182.1.
- AMP + H2O => Adenosine + Phosphate in the cytosol. 5'-nucleotidase (AMP) (EC 3.1.3.5), encoded by WP_072886645.1 or WP_072887614.1 or WP_084605538.1.
- Adenosine + ATP => ADP + AMP + H+ in the cytosol. Adenosine kinase (EC 2.7.1.74), encoded by WP_072888984.1 or WP_072889638.1.
- GTP + H2O => GDP + H+ + Phosphate in the cytosol. Nucleoside-triphosphatase (GTP) (EC 3.6.5.6), encoded by WP_072886739.1.
- CTP + H2O => CDP + H+ + Phosphate in the cytosol. Nucleoside-triphosphatase (CTP) (EC 3.6.1.5), encoded by WP_072886739.1.
- GTP + H2O => GMP + H+ + Diphosphate in the cytosol. Nucleoside triphosphate pyrophosphorylase (gtp) (EC 3.6.1.8), encoded by WP_072888488.1.
- CTP + H2O => CMP + H+ + Diphosphate in the cytosol. Nucleoside triphosphate pyrophosphorylase (ctp) (EC 3.6.1.8), encoded by WP_072888488.1.
- ATP + H2O => AMP + H+ + Diphosphate in the cytosol. Nucleoside triphosphate pyrophosphorylase (atp) (EC 3.6.1.8), encoded by WP_072888488.1.
- H+ + Phosphoenolpyruvate + UDP => Pyruvate + UTP in the cytosol. Pyruvate kinase(2) (EC 2.7.1.40), no gene assigned.
- H2O + UTP => H+ + Diphosphate + UMP in the cytosol. Nucleoside triphosphate pyrophosphorylase (utp) (EC 3.6.1.8), encoded by WP_072888488.1.
- Reduced thioredoxin + UTP => DUTP + H2O + Oxidized thioredoxin in the cytosol. Ribonucleoside triphosphate reductase  UTP (EC 1.17.4.2), encoded by WP_072890656.1.
- ATP + DUDP <=> ADP + DUTP in the cytosol. Nucleoside-diphosphate kinase (ATP:dUDP) (EC 2.7.4.6), no gene assigned.
- ADP + Reduced thioredoxin => DADP + H2O + Oxidized thioredoxin in the cytosol. Ribonucleoside-diphosphate reductase (ADP) (EC 1.17.4.1), encoded by WP_072886487.1.
- ATP + DAMP <=> ADP + DADP in the cytosol. Deoxyadenylate kinase (EC 2.7.4.3), encoded by WP_072887580.1 or WP_072889638.1.
- GDP + Reduced thioredoxin => DGDP + H2O + Oxidized thioredoxin in the cytosol. Ribonucleoside-diphosphate reductase (GDP) (EC 1.17.4.1), encoded by WP_072886487.1.
- ATP + DGMP <=> ADP + DGDP in the cytosol. Deoxyguanylate kinase (dGMP:ATP) (EC 2.7.4.8), encoded by WP_072886716.1.
- Reduced thioredoxin + UDP => DUDP + H2O + Oxidized thioredoxin in the cytosol. Ribonucleoside-diphosphate reductase (UDP) (EC 1.17.4.1), encoded by WP_072886487.1.
- ATP + DUMP <=> ADP + DUDP in the cytosol. Uridylate kinase (dUMP) (EC 2.7.4.9), encoded by WP_072886417.1 or WP_072887628.1 or WP_072888924.1.
- ATP + Reduced thioredoxin => DATP + H2O + Oxidized thioredoxin in the cytosol. Ribonucleoside triphosphate reductase  ATP (EC 1.17.4.2), encoded by WP_072890656.1.
- DATP + H+ + H2O => DITP + Ammonium in the cytosol. DATP amine hydrolysis (spontaneous), spontaneous (no gene).
- DITP + H2O => DIMP + H+ + Diphosphate in the cytosol. Nucleoside triphosphate pyrophosphorylase (ditp) (EC 3.6.1.66), encoded by WP_072887699.1 or WP_072888488.1.
- DIMP + H2O => Deoxyinosine + Phosphate in the cytosol. 5'-nucleotidase (dIMP), no gene assigned.
- DATP + H2O => DAMP + H+ + Diphosphate in the cytosol. Nucleoside triphosphate pyrophosphorylase (datp) (EC 3.6.1.19), encoded by WP_072888488.1.
- DAMP + H2O => Deoxyadenosine + Phosphate in the cytosol. 5'-nucleotidase (dAMP) (EC 3.1.3.89), encoded by WP_072887614.1 or WP_084605538.1.
- GTP + Reduced thioredoxin => DGTP + H2O + Oxidized thioredoxin in the cytosol. Ribonucleoside triphosphate reductase  GTP (EC 1.17.4.2), encoded by WP_072890656.1.
- DGTP + H2O => DGMP + H+ + Diphosphate in the cytosol. Nucleoside triphosphate pyrophosphorylase (dgtp) (EC 3.6.1.19), encoded by WP_072888488.1.
- DGMP + H2O => Deoxyguanosine + Phosphate in the cytosol. 5'-nucleotidase (dGMP) (EC 3.1.3.89), encoded by WP_072887614.1 or WP_084605538.1.
- CTP + Reduced thioredoxin => DCTP + H2O + Oxidized thioredoxin in the cytosol. Ribonucleoside triphosphate reductase  CTP (EC 1.17.4.2), encoded by WP_072890656.1.
- DCTP + H2O => DCMP + H+ + Diphosphate in the cytosol. Nucleoside triphosphate pyrophosphorylase (dctp) (EC 3.6.1.65), encoded by WP_072888488.1.
- DCMP + H2O => Deoxycytidine + Phosphate in the cytosol. 5'-nucleotidase (dCMP) (EC 3.1.3.89), encoded by WP_072887614.1 or WP_084605538.1.
- Deoxycytidine + H+ + H2O => Deoxyuridine + Ammonium in the cytosol. Deoxycytidine deaminase (EC 3.5.4.5), encoded by WP_072890608.1.
- ATP + Deoxyuridine => ADP + DUMP + H+ in the cytosol. Deoxyuridine kinase (ATP:Deoxyuridine) (EC 2.7.1.21), encoded by WP_072887891.1.
- DUMP + H2O => Deoxyuridine + Phosphate in the cytosol. 5'-nucleotidase (dUMP) (EC 3.1.3.89), encoded by WP_072887614.1 or WP_084605538.1.
- DUMP + 5,10-Methylenetetrahydrofolate => 7,8-Dihydrofolate + DTMP in the cytosol. Thymidylate synthase (EC 2.1.1.45), encoded by WP_072890508.1.
- ATP + DTMP <=> ADP + DTDP in the cytosol. DTMP kinase (EC 2.7.4.9), encoded by WP_072888924.1.
- ATP + DTDP <=> ADP + DTTP in the cytosol. Nucleoside-diphosphate kinase (ATP:dTDP) (EC 2.7.4.6), no gene assigned.
- DTTP + H2O => DTMP + H+ + Diphosphate in the cytosol. Nucleoside triphosphate pyrophosphorylase (dttp) (EC 3.6.1.19), encoded by WP_072888488.1.
- DTMP + H2O => Phosphate + Thymidine in the cytosol. 5'-nucleotidase (dTMP) (EC 3.1.3.89), encoded by WP_072887614.1 or WP_084605538.1.
- ATP + Thymidine => ADP + DTMP + H+ in the cytosol. Thymidine kinase (ATP:thymidine) (EC 2.7.1.21), encoded by WP_072887891.1.